# Protein biosynthesis > translation initiation > mRNA loading > eIF4F mRNA unwinding complex > component eIF4G

Organism: Setaria viridis
Source: MapMan bin assignment (PLAZA 5.0)

Genes assigned to this bin (2):
- LOC117843714 (eukaryotic translation initiation factor 4G)
- LOC117864529 (eukaryotic translation initiation factor 4G)

Identifier: 17.4.2.3.2
Parent bin: Protein biosynthesis > translation initiation > mRNA loading > eIF4F mRNA unwinding complex
